# Phenylalanine metabolism - Chlorobium limicola
KEGG pathway cli00360
Organism: Chlorobium limicola (Prokaryotes > Bacteria > Chlorobiota > Chlorobium)
Derived from the reference map by orthology, which does not show that the pathway is active here.
Class: Metabolism > Amino acid metabolism

Reactions
- Phenylacetic acid => Phenylacetyl-CoA. ATP + Phenylacetic acid + CoA <=> AMP + Diphosphate + Phenylacetyl-CoA (R02539, EC 6.2.1.30). Catalysed by phenylacetate-CoA ligase: Clim_0075.
- Phenylacetyl-CoA => Phenylacetic acid. Phenylacetyl-CoA + H2O <=> Phenylacetic acid + CoA (R09840, EC 3.1.2.-). Catalysed by acyl-CoA thioesterase: Clim_2248.
- Phenylpyruvate <=> L-Phenylalanine. L-Phenylalanine + 2-Oxoglutarate <=> Phenylpyruvate + L-Glutamate (R00694, EC 2.6.1.1, 2.6.1.9). Catalysed by aspartate aminotransferase: Clim_1187; histidinol-phosphate aminotransferase: Clim_1169.
- L-Phenylalanine => 2-Phenylacetamide. L-Phenylalanine + Oxygen <=> 2-Phenylacetamide + CO2 (R00698, EC 1.11.1.21). Catalysed by catalase-peroxidase: Clim_0134.
